Pathway: Regulation of actin cytoskeleton - Zootoca vivipara (common lizard)
KEGG pathway zvi04810
Organism: Zootoca vivipara (common lizard) (Eukaryotes > Animals > Reptiles > Squamata)
The steps and any description are KEGG's general ones. This genome's genes are matched to them by orthology.
Class: Cellular Processes > Cell motility

[Interactions and regulation (reference wiring, genes placed by orthology)]
1-Acyl-sn-glycerol 3-phosphate activates LPAR1 group (LPAR1, LPAR2, LPAR4, LPAR5, 118097241 [LPAR1]).
LPAR1 group activates GNA12/GNA13.
GNA12/GNA13 activates ARHGEF1/ARHGEF12/118076234 [ARHGEF12].
ARHGEF1/ARHGEF12/118076234 [ARHGEF12] activates RHOA/118097793 [RHOA].
RHOA/118097793 [RHOA] activates ROCK1/ROCK2 and DIAPH1/DIAPH2.
RHOA/118097793 [RHOA] inhibits RAC1/RAC2/RAC3.
RAC1/RAC2/RAC3 activates IQGAP1/IQGAP3/IQGAP2, BAIAP2/118095127 [BAIAP2] and PAK1 group (PAK1, PAK2, PAK3, PAK4, PAK5, PAK6).
RAC1/RAC2/RAC3 inhibits the complex of ABI2 + NCKAP1L/NCKAP1 + CYFIP2/CYFIP1.
PAK1 group phosphorylates ARHGEF6/ARHGEF7 and LIMK1/LIMK2.
PAK1 group inhibits MYLK3 group (MYLK3, MYLK2, MYLK4, MYLK) by phosphorylation.
ARHGEF6/ARHGEF7 activates GIT1 and RAC1/RAC2/RAC3.
ARHGEF6/ARHGEF7 inhibits ARHGEF1/ARHGEF12/118076234 [ARHGEF12].
GIT1 inhibits PXN.
MYLK3 group phosphorylates MYL2 group (MYL2, MYL5, MYL7, MYL9, MYL10, MYL12B, MYL11).
LIMK1/LIMK2 inhibits CFL1/CFL2 by phosphorylation.
The complex of ABI2 + NCKAP1L/NCKAP1 + CYFIP2/CYFIP1 inhibits the complex of WASF1 + BRK1.
The complex of WASF1 + BRK1 activates ACTR2 group (ACTR2, ACTR3B, ACTR3, ARPC1A, ARPC1B, ARPC2, ARPC3, ARPC4, ARPC5L, ARPC5, 118076034 [ACTR2]).
BAIAP2/118095127 [BAIAP2] activates WASF2.
WASF2 activates ACTR2 group.
ROCK1/ROCK2 activates MYL2 group.
ROCK1/ROCK2 phosphorylates SLC9A1, PIP5K1A group (PIP5K1A, PIP5K1B, PIP5K1C, PIP4K2C, PIP4K2A, PIP4K2B, PIKFYVE) and LIMK1/LIMK2.
ROCK1/ROCK2 inhibits PPP1CB group (PPP1CB, PPP1CC, PPP1CA, PPP1R12A, PPP1R12B, PPP1R12C) by phosphorylation.
PIP5K1A group is linked to VCL and ACTN1/ACTN4 via 1-Phosphatidyl-D-myo-inositol 4,5-bisphosphate/1-Phosphatidyl-1D-myo-inositol 3,4-bisphosphate.
SLC9A1 activates EZR/RDX/MSN.
PPP1CB group inhibits MYL2 group by dephosphorylation.
DIAPH1/DIAPH2 activates PFN3 group (PFN3, PFN2, PFN1, PFN4, 118078948 [PFN]).
CXCL12 activates CXCR4.
CXCR4 activates GNA12/GNA13.
F2 activates 118076877 [F2R] group (118076877 [F2R], 118076879 [F2R], 118076922 [F2R], 118076993 [F2R]).
118076877 [F2R] group activates GNA12/GNA13.
INS activates INSRR group (INSRR, EGFR, FGFR1, FGFR2, FGFR3, FGFR4, PDGFRA, PDGFRB, 118078263 [FGFR3]).
INSRR group activates SOS2/SOS1.
SOS2/SOS1 activates HRAS group (HRAS, KRAS, NRAS, RRAS2, RRAS, MRAS, 118094849 [KRAS]).
HRAS group activates ARAF group (ARAF, BRAF, RAF1, MOS), PIK3CD group (PIK3CD, PIK3CB, PIK3CA, PIK3R1, PIK3R2, PIK3R3, 118095035 [PIK3CA_B_D]) and ARHGEF6.
ARAF group phosphorylates MAP2K1/MAP2K2.
MAP2K1/MAP2K2 phosphorylates MAPK1/MAPK3.
MAPK1/MAPK3 inhibits ROCK1/ROCK2 by phosphorylation.
ARHGEF6 activates RAC1/RAC2/RAC3.
EGF group (EGF, FGF1, FGF2, FGF10, FGF18, FGF20, FGF5, FGF16, FGF3, FGF9, FGF22, FGF4, FGF7, FGF8, FGF6, FGF19, FGF21, FGF23, PDGFA, PDGFB, PDGFC, PDGFD) activates INSRR group.
FN1 activates ITGA1 group (ITGA1, ITGA2, ITGA2B, ITGA3, ITGA4, ITGA5, ITGA6, ITGA7, ITGA8, ITGA9, ITGA10, ITGA11, ITGAV, ITGAL, ITGAE, ITGB1, ITGB2, ITGB3, ITGB4, ITGB5, ITGB6, ITGB7, ITGB8).
ITGA1 group activates SRC and the complex of CRKL/CRK/LOC118094387 + BCAR1 + PTK2.
SRC phosphorylates ARHGAP35.
ARHGAP35 inhibits RHOA/118097793 [RHOA].
The complex of CRKL/CRK/LOC118094387 + BCAR1 + PTK2 activates DOCK1.
DOCK1 activates RAC1/RAC2/RAC3.
Acetylcholine activates BDKRB2 group (BDKRB2, CHRM1, CHRM2, CHRM3, CHRM4, CHRM5).
BDKRB2 group activates GNG12.
GNG12 activates FGD1/FGD3 and PAK1 group.
FGD1/FGD3 activates CDC42.
CDC42 activates PAK1 group, IQGAP1/IQGAP3/IQGAP2, DIAPH3 and WASL/118076579 [WASL].
DIAPH3 activates BAIAP2/118095127 [BAIAP2].
BAIAP2/118095127 [BAIAP2] activates ENAH.
WASL/118076579 [WASL] activates ACTR2 group.
KNG1 activates BDKRB2 group.
C5 group (C5, C7, C8A, C8B, C8G, C9, 118077102 [C6], 118077204 [C6]) activates AKT1/AKT3/AKT2.
AKT1/AKT3/AKT2 activates RGCC by phosphorylation.
RGCC activates RHOA/118097793 [RHOA].
VAV2 group (VAV2, VAV3, VAV1, TIAM1) is linked to PIK3CD group via Phosphatidylinositol-3,4,5-trisphosphate.
VAV2 group activates RAC1/RAC2/RAC3.
APC/APC2 activates SPATA13/ARHGEF4.
SPATA13/ARHGEF4 activates RAC1/RAC2/RAC3.
ACTG1 group (ACTG1, ACTB, 118077849 [ACTB_G1], 118083687 [ACTB_G1], 118084365 [ACTB_G1], 118085150 [ACTB_G1]) binds ACTR2 group.
CYRIA/CYRIB/118086978 [CYRI] inhibits RAC1/RAC2/RAC3.
ACTG1 group binds CFL1/CFL2, PFN3 group and TMSB4X/LOC118081534.
SSH3/SSH1/SSH2 dephosphorylates CFL1/CFL2.
MYH10 group (MYH10, MYH9, MYH11, 118094169 [MYH9s]) binds ACTG1 group and MYL2 group.
VCL is linked to PIP5K1A group via 1-Phosphatidyl-D-myo-inositol 4,5-bisphosphate/1-Phosphatidyl-1D-myo-inositol 3,4-bisphosphate.
PIP5K1A group inhibits GSN/SCIN.

[Genes]
MYL5 (118075261): myosin light chain 5 [K12753]
SOS2 (118075410): son of sevenless homolog 2 [K03099]
LPAR5 (118075417): lysophosphatidic acid receptor 5 [K08390]
LIMK2 (118075674): LIM domain kinase 2 isoform X1 [K05744; EC 2.7.11.1]
ARPC3 (118075814): actin-related protein 2/3 complex subunit 3 [K05756]
MAPK1 (118075832): mitogen-activated protein kinase 1 [K04371; EC 2.7.11.24]
CFL1 (118075960): cofilin-1 [K05765]
118076034: actin-related protein 2-like isoform X1 [K17260]
CHRM1 (118076046): muscarinic acetylcholine receptor M1 [K04129]
PXN (118076054): paxillin isoform X1 [K05760]
118076234: Rho guanine nucleotide exchange factor 12 [K07532]
PIP5K1A (118076259): putative PIP5K1A and PSMD4-like protein [K00889; EC 2.7.1.68]
ITGA10 (118076282): integrin alpha-10 isoform X1 [K06586]
IQGAP3 (118076372): ras GTPase-activating-like protein IQGAP3 [K05767]
CRKL (118076480): crk-like protein [K04438]
118076579: neural Wiskott-Aldrich syndrome protein [K23612]
ITGB7 (118076723): integrin beta-7 isoform X1 [K06590]
PIP5K1B (118076742): phosphatidylinositol 4-phosphate 5-kinase type-1 beta isoform X1 [K00889; EC 2.7.1.68]
APC (118076844): adenomatous polyposis coli protein [K02085]
118076877: proteinase-activated receptor 1-like [K03914]
118076879: proteinase-activated receptor 1-like [K03914]
IQGAP2 (118076894): ras GTPase-activating-like protein IQGAP2 isoform X1 [K05767]
118076922: proteinase-activated receptor 1-like [K03914]
118076993: proteinase-activated receptor 1-like [K03914]
PIK3R1 (118077038): phosphatidylinositol 3-kinase regulatory subunit alpha isoform X1 [K02649]
FGF10 (118077090): fibroblast growth factor 10 [K04358]
118077102: complement component 6 [K03995]
C7 (118077103): complement component C7 [K03996]
ITGA1 (118077109): integrin alpha-1 [K06480]
C9 (118077113): complement component C9 [K04000]
ITGA2 (118077139): integrin alpha-2 [K06481]
118077204: complement component 6 [K03995]
NCKAP1L (118077630): nck-associated protein 1-like [K05750]
EGFR (118077665): epidermal growth factor receptor isoform X1 [K04361; EC 2.7.10.1]
118077849: actin, cytoplasmic 3-like [K05692]
LPAR2 (118077993): lysophosphatidic acid receptor 2 [K04291]
ITGA5 (118078121): integrin alpha-5 isoform X1 [K06484]
118078263: vascular endothelial growth factor receptor 2-like [K05094; EC 2.7.10.1]
LPAR4 (118078278): lysophosphatidic acid receptor 4 [K04275]
PIP4K2C (118078597): phosphatidylinositol 5-phosphate 4-kinase type-2 gamma isoform X1 [K00920; EC 2.7.1.149]
118078948: profilin-1-like [K05759]
DIAPH1 (118079381): protein diaphanous homolog 1 isoform X1 [K05740]
RGCC (118079383): regulator of cell cycle RGCC [K26108]
ITGA7 (118079581): integrin alpha-7 isoform X1 [K06583]
GNA13 (118079645): guanine nucleotide-binding protein subunit alpha-13 [K04639]
ACTG1 (118079682): actin, cytoplasmic 2 [K05692]
BAIAP2 (118079691): brain-specific angiogenesis inhibitor 1-associated protein 2 isoform X1 [K05627]
RAC3 (118079760): ras-related C3 botulinum toxin substrate 3 [K07861]
ITGB4 (118079839): integrin beta-4 isoform X1 [K06525]
MYH10 (118079932): myosin-10 isoform X1 [K10352]
AKT1 (118079987): RAC-alpha serine/threonine-protein kinase isoform X1 [K04456; EC 2.7.11.1]
FGF1 (118080327): fibroblast growth factor 1 [K18496]
PDGFRB (118080419): platelet-derived growth factor receptor beta [K05089; EC 2.7.10.1]
CYFIP2 (118080462): cytoplasmic FMR1-interacting protein 2 isoform X1 [K05749]
FGFR4 (118080501): fibroblast growth factor receptor 4 isoform X1 [K05095; EC 2.7.10.1]
BRK1 (118080553): protein BRICK1 [K05752]
RHOA (118080560): transforming protein RhoA [K04513]
RAF1 (118080671): RAF proto-oncogene serine/threonine-protein kinase isoform X1 [K04366; EC 2.7.11.1]
FGD3 (118080699): FYVE, RhoGEF and PH domain-containing protein 3 isoform X1 [K05722]
BDKRB2 (118080804): B2 bradykinin receptor-like [K03916]
ARPC4 (118080890): actin-related protein 2/3 complex subunit 4 [K05755]
LOC118081534 (118081534): thymosin, beta 4 [K05764]
AKT3 (118081845): RAC-gamma serine/threonine-protein kinase isoform X1 [K04456; EC 2.7.11.1]
CHRM3 (118081851): muscarinic acetylcholine receptor M3 [K04131]
EZR (118081967): ezrin [K08007]
WASF1 (118082114): wiskott-Aldrich syndrome protein family member 1 [K05753]
CFL2 (118082297): cofilin-2 isoform X1 [K05765]
CYRIA (118082371): CYFIP-related Rac1 interactor A isoform X1 [K27976]
ROCK2 (118082382): rho-associated protein kinase 2 isoform X1 [K17388; EC 2.7.11.39]
PAK5 (118082493): serine/threonine-protein kinase PAK 5 [K05736; EC 2.7.11.1]
FGF18 (118082516): LOW QUALITY PROTEIN: fibroblast growth factor 18 [K04358]
ACTR2 (118082570): actin-related protein 2 [K17260]
CHRM5 (118082895): muscarinic acetylcholine receptor M5 [K04133]
PFN3 (118082983): profilin-3 [K05759]
PAK6 (118083024): serine\/threonine-protein kinase PAK 6-like [K05735; EC 2.7.11.1]
SOS1 (118083028): son of sevenless homolog 1 [K03099]
ENAH (118083218): protein enabled homolog isoform X1 [K05746]
PPP1CB (118083253): serine/threonine-protein phosphatase PP1-beta catalytic subunit [K06269; EC 3.1.3.16]
PDGFC (118083339): platelet-derived growth factor C [K05450]
FGF2 (118083517): fibroblast growth factor 2 [K18497]
PDGFRA (118083576): platelet-derived growth factor receptor alpha isoform X1 [K04363; EC 2.7.10.1]
118083687: actin, cytoplasmic 3-like [K05692]
EGF (118083713): pro-epidermal growth factor [K04357]
ARHGEF6 (118083813): rho guanine nucleotide exchange factor 6 [K05729]
ARPC5L (118083871): actin-related protein 2/3 complex subunit 5-like protein [K05754]
VAV2 (118083955): guanine nucleotide exchange factor VAV2 isoform X1 [K05730]
MSN (118084004): moesin [K05763]
FGF20 (118084069): fibroblast growth factor 20 [K04358]
GSN (118084100): gelsolin isoform X1 [K05768]
C5 (118084104): LOW QUALITY PROTEIN: complement C5 [K03994]
DIAPH2 (118084125): protein diaphanous homolog 2 isoform X1 [K05741]
FGF5 (118084130): fibroblast growth factor 5 [K04358]
FGF16 (118084180): fibroblast growth factor 16 isoform X1 [K04358]
ACTN1 (118084202): alpha-actinin-1 isoform X1 [K05699]
PAK3 (118084339): serine/threonine-protein kinase PAK 3 isoform X1 [K05733; EC 2.7.11.1]
118084365: actin, cytoplasmic 3-like [K05692]
SPATA13 (118084638): spermatogenesis-associated protein 13 isoform X1 [K05769]
TMSB4X (118084643): thymosin beta-4 [K05764]
ARHGEF7 (118084660): rho guanine nucleotide exchange factor 7 isoform X1 [K13710]
RDX (118084862): radixin isoform X1 [K05762]
F2 (118084964): prothrombin [K01313; EC 3.4.21.5]
PAK1 (118084973): serine/threonine-protein kinase PAK 1 [K04409; EC 2.7.11.1]
FGF3 (118085080): fibroblast growth factor 3 [K04358]
CHRM4 (118085081): muscarinic acetylcholine receptor M4 [K04132]
118085150: actin, clone 302-like [K05692]
PDGFD (118085232): platelet-derived growth factor D [K05450]
DIAPH3 (118085458): protein diaphanous homolog 3 [K05745]
CYFIP1 (118085541): cytoplasmic FMR1-interacting protein 1 isoform X1 [K05749]
TIAM1 (118085763): T-lymphoma invasion and metastasis-inducing protein 1 isoform X1 [K05731]
FGF9 (118085775): fibroblast growth factor 9 [K04358]
PIK3R2 (118085906): phosphatidylinositol 3-kinase regulatory subunit beta [K02649]
FGF19 (118085950): fibroblast growth factor 19 [K22603]
ARHGEF1 (118086198): rho guanine nucleotide exchange factor 1 isoform X1 [K12330]
PAK4 (118086264): serine/threonine-protein kinase PAK 4 isoform X1 [K05734; EC 2.7.11.1]
PPP1CC (118086298): serine/threonine-protein phosphatase PP1-gamma catalytic subunit isoform X1 [K06269; EC 3.1.3.16]
SLC9A1 (118086339): sodium/hydrogen exchanger 1 [K05742]
ACTN4 (118086401): alpha-actinin-4 isoform X1 [K05699]
BCAR1 (118086452): breast cancer anti-estrogen resistance protein 1 [K05726]
MAP2K2 (118086608): dual specificity mitogen-activated protein kinase kinase 2 isoform X1 [K04369; EC 2.7.12.2]
PIP5K1C (118086712): phosphatidylinositol 4-phosphate 5-kinase type-1 gamma isoform X1 [K00889; EC 2.7.1.68]
MYLK3 (118086713): myosin light chain kinase 3 isoform X1 [K00907; EC 2.7.11.18]
WASF2 (118086717): wiskott-Aldrich syndrome protein family member 2 [K05748]
CDC42 (118086883): cell division control protein 42 homolog isoform X1 [K04393]
118086978: CYFIP-related Rac1 interactor [K27976]
AKT2 (118087137): RAC-beta serine/threonine-protein kinase [K04456; EC 2.7.11.1]
RRAS2 (118087289): ras-related protein R-Ras2 isoform X1 [K07830]
PIK3CD (118087296): phosphatidylinositol 4,5-bisphosphate 3-kinase catalytic subunit delta isoform isoform X1 [K00922; EC 2.7.1.153]
FGF22 (118087771): fibroblast growth factor 22 [K04358]
ARHGAP35 (118087797): rho GTPase-activating protein 35 [K05732]
MYL2 (118087852): myosin regulatory light chain 2, ventricular/cardiac muscle isoform [K10351]
APC2 (118087960): adenomatous polyposis coli protein 2 [K02085]
FGF4 (118088152): fibroblast growth factor 4 [K04358]
GNG12 (118088250): guanine nucleotide-binding protein G(I)/G(S)/G(O) subunit gamma-12 [K04347]
SRC (118088466): proto-oncogene tyrosine-protein kinase Src [K05704; EC 2.7.10.2]
HRAS (118088586): GTPase HRas [K02833]
MYLK2 (118088799): myosin light chain kinase 2, skeletal/cardiac muscle [K00907; EC 2.7.11.18]
PPP1R12B (118088813): protein phosphatase 1 regulatory subunit 12B isoform X1 [K12329]
C8A (118088893): complement component C8 alpha chain [K03997]
C8B (118088924): complement component C8 beta chain [K03998]
MYL9 (118088978): myosin regulatory light polypeptide 9 [K12755]
PIK3R3 (118088990): phosphoinositide-3-kinase regulatory subunit alpha/beta/delta [K02649]
ARPC5 (118089230): actin-related protein 2/3 complex subunit 5 [K05754]
NRAS (118089245): GTPase NRas [K07828]
INS (118089274): insulin [K04526]
VAV3 (118089557): guanine nucleotide exchange factor VAV3 isoform X1 [K05730]
MYL12B (118089643): myosin regulatory light chain 12B isoform X1 [K12757]
ROCK1 (118089797): rho-associated protein kinase 1 isoform X1 [K04514; EC 2.7.11.39]
CYRIB (118089995): CYFIP-related Rac1 interactor B [K27976]
PTK2 (118090037): focal adhesion kinase 1 isoform X1 [K05725; EC 2.7.10.2]
MYLK4 (118090072): myosin light chain kinase 3-like [K00907; EC 2.7.11.18]
SSH3 (118090190): protein phosphatase Slingshot homolog 3 isoform X1 [K05766; EC 3.1.3.16, 3.1.3.48]
PPP1CA (118090240): serine/threonine-protein phosphatase PP1-alpha catalytic subunit isoform X1 [K06269; EC 3.1.3.16]
MOS (118090443): proto-oncogene serine/threonine-protein kinase mos [K04367; EC 2.7.11.1]
BRAF (118090617): serine/threonine-protein kinase B-raf isoform X1 [K04365; EC 2.7.11.1]
KRAS (118090655): GTPase KRas isoform X1 [K07827]
WASL (118090710): neural Wiskott-Aldrich syndrome protein isoform X1 [K23612]
PDGFB (118090974): platelet-derived growth factor subunit B isoform X1 [K17386]
CHRM2 (118091097): muscarinic acetylcholine receptor M2 [K04130]
ARPC2 (118091213): actin-related protein 2/3 complex subunit 2 [K05758]
RAC2 (118091269): ras-related C3 botulinum toxin substrate 2 [K07860]
MYH9 (118091419): myosin-9 [K10352]
PPP1R12A (118091493): protein phosphatase 1 regulatory subunit 12A isoform X1 [K06270]
MRAS (118091508): ras-related protein M-Ras [K07831]
ITGB1 (118091757): integrin beta-1 isoform X1 [K05719]
MYLK (118091777): myosin light chain kinase, smooth muscle isoform X1 [K00907; EC 2.7.11.18]
ITGB8 (118091799): integrin beta-8 isoform X1 [K06591]
ITGB5 (118091844): integrin beta-5 isoform X1 [K06588]
ACTR3B (118091948): actin-related protein 3B isoform X1 [K18584]
PIP4K2A (118091966): phosphatidylinositol 5-phosphate 4-kinase type-2 alpha isoform X1 [K00920; EC 2.7.1.149]
ITGA8 (118091991): integrin alpha-8 isoform X1 [K06584]
ITGA9 (118092163): integrin alpha-9 isoform X1 [K06585]
SCIN (118092249): adseverin [K05768]
ACTR3 (118092254): actin-related protein 3 [K18584]
C8G (118092322): complement component C8 gamma chain isoform X1 [K03999]
PDGFA (118092483): platelet-derived growth factor subunit A isoform X1 [K04359]
CXCR4 (118092519): C-X-C chemokine receptor type 4 [K04189]
ACTB (118092538): actin, cytoplasmic 1 [K05692]
RAC1 (118092637): ras-related C3 botulinum toxin substrate 1 isoform X1 [K04392]
GNA12 (118092639): guanine nucleotide-binding protein subunit alpha-12 [K04346]
IQGAP1 (118092659): ras GTPase-activating-like protein IQGAP1 [K16848]
MAP2K1 (118092724): dual specificity mitogen-activated protein kinase kinase 1 [K04368; EC 2.7.12.2]
FGF7 (118092994): fibroblast growth factor 7 [K04358]
ARPC1A (118093051): actin-related protein 2/3 complex subunit 1A [K05757]
ITGA11 (118093123): integrin alpha-11 [K06587]
MYH11 (118093200): myosin-11 isoform X1 [K10352]
ARPC1B (118093318): actin-related protein 2/3 complex subunit 1B [K05757]
ITGB6 (118093376): integrin beta-6 isoform X1 [K06589]
PAK2 (118093405): serine/threonine-protein kinase PAK 2 [K04410; EC 2.7.11.1]
PIK3CB (118093522): phosphatidylinositol 4,5-bisphosphate 3-kinase catalytic subunit beta isoform isoform X1 [K00922; EC 2.7.1.153]
PIK3CA (118093528): phosphatidylinositol 4,5-bisphosphate 3-kinase catalytic subunit alpha isoform isoform X1 [K00922; EC 2.7.1.153]
ITGAV (118093773): integrin alpha-V [K06487]
ARHGEF4 (118093794): LOW QUALITY PROTEIN: rho guanine nucleotide exchange factor 4 [K05769]
FGF8 (118093802): fibroblast growth factor 8 [K04358]
NCKAP1 (118093822): nck-associated protein 1 isoform X1 [K05750]
KNG1 (118093880): kininogen-1 isoform X1 [K03898]
ITGA4 (118093906): integrin alpha-4 isoform X1 [K06483]
PFN2 (118094024): profilin-2 [K05759]
118094169: myosin-10-like isoform X1 [K10352]
RRAS (118094231): ras-related protein R-Ras [K07830]
ITGAL (118094285): integrin alpha-L isoform X1 [K05718]
MYL11 (118094316): myosin regulatory light chain 2, skeletal muscle isoform [K12758]
PPP1R12C (118094322): protein phosphatase 1 regulatory subunit 12C isoform X1 [K17457]
PFN1 (118094328): profilin-1 [K05759]
LOC118094387 (118094387): C-crk adapter molecule crk [K04438]
SSH1 (118094478): protein phosphatase Slingshot homolog 1 isoform X1 [K05766; EC 3.1.3.16, 3.1.3.48]
ITGA3 (118094604): integrin alpha-3 [K06482]
ITGA6 (118094664): integrin alpha-6 isoform X1 [K06485]
MAPK3 (118094794): mitogen-activated protein kinase 3 [K04371; EC 2.7.11.24]
118094849: GTPase KRas [K07827]
118095035: phosphatidylinositol 4,5-bisphosphate 3-kinase catalytic subunit alpha isoform-like isoform X1 [K00922; EC 2.7.1.153]
ITGB3 (118095102): integrin beta-3 [K06493]
118095127: BAI1-associated protein 2 [K05627]
FGF21 (118095173): fibroblast growth factor 21 [K22429]
ITGA2B (118095316): integrin alpha-IIb isoform X1 [K06476]
PIP4K2B (118095915): phosphatidylinositol 5-phosphate 4-kinase type-2 beta isoform X1 [K00920; EC 2.7.1.149]
INSRR (118095917): insulin receptor-related protein isoform X1 [K05086; EC 2.7.10.1]
ABI2 (118096203): abl interactor 2 isoform X1 [K05751]
FGF6 (118096313): fibroblast growth factor 6 [K04358]
FGF23 (118096328): LOW QUALITY PROTEIN: fibroblast growth factor 23 [K22428]
FGFR2 (118096357): fibroblast growth factor receptor 2 isoform X1 [K05093; EC 2.7.10.1]
CXCL12 (118096423): stromal cell-derived factor 1 [K10031]
PIKFYVE (118096450): 1-phosphatidylinositol 3-phosphate 5-kinase isoform X1 [K00921; EC 2.7.1.150]
FGFR3 (118096480): fibroblast growth factor receptor 3 isoform X1 [K05094; EC 2.7.10.1]
DOCK1 (118096593): dedicator of cytokinesis protein 1 isoform X1 [K13708]
VCL (118096635): vinculin isoform X1 [K05700]
CRK (118096728): adapter molecule crk isoform X1 [K04438]
FN1 (118096795): fibronectin isoform X1 [K05717]
GIT1 (118096933): ARF GTPase-activating protein GIT1 isoform X1 [K05737]
MYL7 (118096988): myosin regulatory light chain 2, atrial isoform [K12754]
LIMK1 (118097040): LIM domain kinase 1 [K05743; EC 2.7.11.1]
ITGB2 (118097130): integrin beta-2 [K06464]
MYL10 (118097179): myosin regulatory light chain 10 [K12756]
FGFR1 (118097182): fibroblast growth factor receptor 1 isoform X1 [K04362; EC 2.7.10.1]
SSH2 (118097224): protein phosphatase Slingshot homolog 2 [K05766; EC 3.1.3.16, 3.1.3.48]
ITGAE (118097228): integrin alpha-E [K06524]
118097241: lysophosphatidic acid receptor 3-like [K04289]
PFN4 (118097385): profilin-4 [K05759]
ARHGEF12 (118097407): rho guanine nucleotide exchange factor 12 isoform X1 [K07532]
ARAF (118097605): serine/threonine-protein kinase A-Raf isoform X1 [K08845; EC 2.7.11.1]
LPAR1 (118097715): lysophosphatidic acid receptor 1 [K04289]
FGD1 (118097754): FYVE, RhoGEF and PH domain-containing protein 1 isoform X1 [K05720]
118097793: transforming protein RhoA-like [K04513]
VAV1 (118097847): proto-oncogene vav isoform X1 [K05730]

[Compounds on the reference map, across all species]
1-Acyl-sn-glycerol 3-phosphate; Acetylcholine; 1-Phosphatidyl-D-myo-inositol 4,5-bisphosphate; Phosphatidylinositol-3,4,5-trisphosphate; 1-Phosphatidyl-1D-myo-inositol 3,4-bisphosphate

[Related pathways]
MAPK signaling pathway; Focal adhesion; Adherens junction
